Ehd3
Organism: Mus musculus (translated from human by orthology)
Evidence: text mining, prediction, high-throughput screens or automatic expansion of pathway diagrams; not curated as such by hand
Identifier: Q9QXY6
Protein name: EH domain-containing protein 3

Text-mined or predicted regulation:
1. Transcription factors without a cited paper, each regulates transcription of Ehd3: Egr1, Ets1, Gata2, Prdm14, Tal1, Tfap2c [PAZAR, DoRothEA confidence D]; Yy1 [ENCODE-proximal]